MapMan bin: RNA processing > organelle machinery > pre-RNA splicing > mitochondrial RNA splicing > type-II splicing factor (nMAT3/4)
Species: Zea mays
Database: MapMan bin assignment (MapMan store resource 537)
Identifier: 16.6.1.2.3
Parent bin: RNA processing > organelle machinery > pre-RNA splicing > mitochondrial RNA splicing

Genes assigned to this bin (2):
- LOC103629684 (RNA-directed DNA polymerase (reverse transcriptase))
- LOC103638756 (Intron maturase type II family protein)
